# Other types of O-glycan biosynthesis - Corynebacterium kalinowskii
KEGG pathway ckw00514
Organism: Corynebacterium kalinowskii (Prokaryotes > Bacteria > Actinomycetota > Corynebacterium)
The steps and any description are KEGG's general ones. This genome's genes are matched to them by orthology.
Class: Metabolism > Glycan biosynthesis and metabolism

O-linked glycosylation is the attachment of monosaccharides to the hydroxyl groups of amino acids, mostly serine and threonine, and is found in eukaryotes, archaea and bacteria. O-glycans exhibit diverse types of modifications where the innermost monosaccharide is N-acetylgalactosamine (map00512), mannose in mammals (map00515), and others (this map) including N-acetylglucosamine, fucose, glucose, galactose, mannose in yeast and arabinose in plants.

Reactions
Dolichyl phosphate D-mannose + [Protein]-L-serine <=> Dolichyl phosphate + G13027 (R07620, EC 2.4.1.109). Catalysed by dolichyl-phosphate-mannose-protein mannosyltransferase: pmt (CKALI_08305).
